Photobacterium_phosphoreum_S48_bc43_testmultiplegenomes (TheMEMOLab/SalmonMicrobialGenomeAtlas_SMGA): Propanoate metabolism
Organism: Photobacterium phosphoreum
5 reactions and 11 genes.

reaction | equation | compartment | EC | gene rule | PMID
Acetoacetyl Coenzyme A:Acetate Coa-Transferase | Acetoacetate + ATP + CoA -> Acetoacetyl-CoA + AMP + Diphosphate | cytosol | 6.2.1.16 | Photobacterium_phosphoreum_S48_bc43__testmultiplegenomes.RAST.CDS.1232 or Photobacterium_phosphoreum_S48_bc43__testmultiplegenomes.RAST.CDS.3650 or Photobacterium_phosphoreum_S48_bc43__testmultiplegenomes.RAST.CDS.542 | -
Acylyl-CoA reductase | H+ + NADPH + acryloyl-CoA(4-) <-> NADP+ + Propanoyl-CoA | cytosol | - | Photobacterium_phosphoreum_S48_bc43__testmultiplegenomes.RAST.CDS.138 or Photobacterium_phosphoreum_S48_bc43__testmultiplegenomes.RAST.CDS.137 | -
Phosphate acetyltransferase | phosphate + Propanoyl-CoA -> CoA + Propanoyl phosphate | cytosol | 2.3.1.222, 2.3.1.8 | Photobacterium_phosphoreum_S48_bc43__testmultiplegenomes.RAST.CDS.2760 | -
2-Methylisocitrate Dehydratase | (Z)-but-2-ene-1,2,3-tricarboxylate + H2O <-> (2S,3R)-3-hydroxybutane-1,2,3-tricarboxylate | cytosol | 4.2.1.99 | Photobacterium_phosphoreum_S48_bc43__testmultiplegenomes.RAST.CDS.3121 or Photobacterium_phosphoreum_S48_bc43__testmultiplegenomes.RAST.CDS.3124 or Photobacterium_phosphoreum_S48_bc43__testmultiplegenomes.RAST.CDS.3123 or Photobacterium_phosphoreum_S48_bc43__testmultiplegenomes.RAST.CDS.3122 | -
2-Oxobutanoate formate lyase | 2-Oxobutanoate + CoA -> Formate + Propanoyl-CoA | cytosol | 2.3.1, 2.3.1.54 | Photobacterium_phosphoreum_S48_bc43__testmultiplegenomes.RAST.CDS.2739 | -